Organism: Zoysia japonica ssp. nagirizaki
Source: MapMan bin assignment (PLAZA 5.0)

Component (2):
Zjn_sc00017.1.g03870.1.sm.mkhc, Zjn_sc00057.1.g01360.1.sm.mkhc

Component DPa/b (4):
Zjn_sc00003.1.g12120.1.sm.mkhc, Zjn_sc00108.1.g00530.1.am.mkhc, Zjn_sc00020.1.g06550.1.sm.mkhc, Zjn_sc00002.1.g14110.1.sm.mkhc

MapMan bin: Cell cycle organisation > cell cycle control > regulation > MuvB/DREAM regulatory complexes > E2F-DP dimer
Identifier: 13.1.2.1.4
Parent bin: Cell cycle organisation > cell cycle control > regulation > MuvB/DREAM regulatory complexes
Child terms with annotated genes: Cell cycle organisation > cell cycle control > regulation > MuvB/DREAM regulatory complexes > E2F-DP dimer > component E2F (2); Cell cycle organisation > cell cycle control > regulation > MuvB/DREAM regulatory complexes > E2F-DP dimer > component DPa/b (4)
